Pentose phosphate pathway in Streptococcus cuniculi

Class: Carbohydrate degradation. Proteins placed by automatic annotation (unreviewed entries).

Sub-pathway: D-ribose 5-phosphate from D-ribulose 5-phosphate (non-oxidative stage)
Step 1 of 1: ribose-5-phosphate isomerase (EC 5.3.1.6). Genes: rpiA (BU202_03205, A0A1Q8EA22)
  aldehydo-D-ribose 5-phosphate = D-ribulose 5-phosphate [RHEA:14657]

Sub-pathway: D-ribulose 5-phosphate from D-glucose 6-phosphate (oxidative stage)
Step 1 of 3: glucose-6-phosphate dehydrogenase (NADP(+)) (EC 1.1.1.49); glucose-6-phosphate dehydrogenase [NAD(P)(+)] (EC 1.1.1.363). Genes: zwf (BU202_00620, A0A1Q8EAK2)
  D-glucose 6-phosphate + NADP(+) = 6-phospho-D-glucono-1,5-lactone + NADPH + H(+) [RHEA:15841]
Step 3 of 3: phosphogluconate dehydrogenase (NADP(+)-dependent, decarboxylating) (EC 1.1.1.44). Genes: BU202_04440 (A0A1Q8E8X6)
  6-phospho-D-gluconate + NADP(+) = D-ribulose 5-phosphate + CO2 + NADPH [RHEA:10116]
